Organism: Homo sapiens
Evidence: text mining, prediction, high-throughput screens or automatic expansion of pathway diagrams; not curated as such by hand

Text-mined or predicted regulation:
Transcription factors without a cited paper, each regulates transcription of [this gene product]: CEBPA, EGR1, ESR1, HNF4A [PAZAR, DoRothEA confidence D]

Intercellular roles and location: intracellular, transmembrane, transmembrane predicted

Target: ADIG
Identifier: Q0VDE8
Protein name: Adipogenin